NUP88
Organism: Homo sapiens
Evidence: text mining, prediction, high-throughput screens or automatic expansion of pathway diagrams; not curated as such by hand
Identifier: Q99567
Protein name: Nuclear pore complex protein Nup88

Text-mined or predicted regulation:
- NFAT5 (Nuclear factor of activated T-cells 5) induces transcription of NUP88 [ExTRI; PMID 22992674]
- Transcription factors without a cited paper, each regulates transcription of NUP88: CEBPA, FOS, GATA2, GATA3, HNF4A [PAZAR, DoRothEA confidence D]; GLYR1, KMT2B, TGIF2, ZBTB11 [ReMap, DoRothEA confidence D]; MYC [RegNetwork, TRED, DoRothEA confidence D]